16bestgem Pythium ultimum: phosphatidylcholine biosynthesis III
Organism: Globisporangium ultimum
3 reactions and 5 genes.

- S-adenosyl-L-methionine + O-phosphoethanolamine → H+ + S-adenosyl-L-homocysteine + N-methylethanolamine phosphate in the cytosol. phosphoethanolamine N-methyltransferase, encoded by (PYU1_T005769) or (PYU1_T004517) or (PYU1_T001116) or (PYU1_T004516 and PYU1_T004515) or (PYU1_T004517 and PYU1_T004516 and PYU1_T004515).
- S-adenosyl-L-methionine + a phosphatidyl-N-methylethanolamine → a phosphatidyl-N-dimethylethanolamine + H+ + S-adenosyl-L-homocysteine in the cytosol. phosphatidyl-N-methylethanolamine N-methyltransferase, encoded by PYU1_T001116.
- S-adenosyl-L-methionine + a phosphatidyl-N-dimethylethanolamine → a phosphatidylcholine + S-adenosyl-L-homocysteine + H+ in the cytosol. phosphatidyl-N-methylethanolamine N-methyltransferase, encoded by PYU1_T001116.